EMBL GEMs Lactobacillus xiangfangensis LMG 26013: Glycerophospholipid metabolism
Organism: Lactobacillus xiangfangensis LMG 26013
87 reactions and 8 genes.
The model file names no subsystems; reactions are grouped by the subsystem or pathway that their identifiers have in BiGG, VMH, KEGG or MetaCyc, so a group may be only a fragment of its pathway.

reaction | equation | compartment | EC | gene rule | PMID
Acyl-(acyl carrier protein):phosphate acyltransferase (C12:0) | Dodecanoyl-ACP (n-C12:0ACP) + H+ + Phosphate → Acyl carrier protein + Dodecanoly-phosphate (n-C12:0) | cytosol | - | WP_083491634.1 | -
Acyl-phosphate:glycerol-3-phosphate acyltransferase (C12:0) | Dodecanoly-phosphate (n-C12:0) + Glycerol 3-phosphate → 1-dodecanoyl-sn-glycerol 3-phosphate + H+ + Phosphate | cytosol | - | WP_083491653.1 | -
1-tetradecanoyl-sn-glycerol 3-phosphate O-acyltransferase (n-C12:0) | 1-dodecanoyl-sn-glycerol 3-phosphate + Dodecanoyl-ACP (n-C12:0ACP) → Acyl carrier protein + 1,2-didodecanoyl-sn-glycerol 3-phosphate | cytosol | 2.3.1.51 | - | -
CDP-diacylglycerol synthetase (n-C12:0) | CTP + H+ + 1,2-didodecanoyl-sn-glycerol 3-phosphate → CDP-1,2-didodecanoylglycerol + Diphosphate | cytosol | 2.7.7.41 | WP_057707625.1 | -
Phosphatidylglycerol synthase (n-C12:0) | CDP-1,2-didodecanoylglycerol + Glycerol 3-phosphate → CMP + H+ + Phosphatidylglycerophosphate (didodecanoyl, n-C12:0) | cytosol | 2.7.8.5 | - | -
Phosphatidylserine syntase (n-C12:0) | CDP-1,2-didodecanoylglycerol + L-Serine → CMP + H+ + Phosphatidylserine (didodecanoyl, n-C12:0) | cytosol | 2.7.8.8 | - | -
Phosphatidylserine decarboxylase (n-C12:0) | H+ + Phosphatidylserine (didodecanoyl, n-C12:0) → CO2 + Phosphatidylethanolamine (didodecanoyl, n-C12:0) | cytosol | 4.1.1.65 | - | -
Acyl-(acyl carrier protein):phosphate acyltransferase (C14:0) | H+ + Myristoyl-ACP (n-C14:0ACP) + Phosphate → Acyl carrier protein + Tetradecanoyl-phosphate (n-C14:0) | cytosol | - | WP_083491634.1 | -
Acyl-phosphate:glycerol-3-phosphate acyltransferase (C14:0) | Glycerol 3-phosphate + Tetradecanoyl-phosphate (n-C14:0) → 1-tetradecanoyl-sn-glycerol 3-phosphate + H+ + Phosphate | cytosol | - | WP_083491653.1 | -
1-tetradecanoyl-sn-glycerol 3-phosphate O-acyltransferase (n-C14:0) | 1-tetradecanoyl-sn-glycerol 3-phosphate + Myristoyl-ACP (n-C14:0ACP) → Acyl carrier protein + 1,2-ditetradecanoyl-sn-glycerol 3-phosphate | cytosol | 2.3.1.51 | - | -
CDP-diacylglycerol synthetase (n-C14:0) | CTP + H+ + 1,2-ditetradecanoyl-sn-glycerol 3-phosphate → CDP-1,2-ditetradecanoylglycerol + Diphosphate | cytosol | 2.7.7.41 | WP_057707625.1 | -
Phosphatidylglycerol synthase (n-C14:0) | CDP-1,2-ditetradecanoylglycerol + Glycerol 3-phosphate → CMP + H+ + Phosphatidylglycerophosphate (ditetradecanoyl, n-C14:0) | cytosol | - | - | -
Acyl-(acyl carrier protein):phosphate acyltransferase (C14:1) | H+ + Phosphate + Cis-tetradec-7-enoyl-[acyl-carrier protein] (n-C14:1) → Acyl carrier protein + Tetradecanoyl-phosphate (n-C14:1) | cytosol | - | WP_083491634.1 | -
Acylphosphatase (C14:1) | H2O + Tetradecanoyl-phosphate (n-C14:1) → 2 H+ + Phosphate + Tetradecenoate (n-C14:1) | cytosol | - | - | -
2-acyl-glycerophospho-ethanolamine acyltransferase (n-C14:1) | 2-Acyl-sn-glycero-3-phosphoethanolamine (n-C14:1) + ATP + Tetradecenoate (n-C14:1) → AMP + Phosphatidylethanolamine (ditetradec-7-enoyl, n-C14:1) + Diphosphate | cytosol | - | - | -
Acyl-(acyl carrier protein):phosphate acyltransferase (C16:0) | H+ + Palmitoyl-ACP (n-C16:0ACP) + Phosphate → Acyl carrier protein + Hexadecanoyl-phosphate (n-C16:0) | cytosol | - | WP_083491634.1 | -
Acyl-phosphate:glycerol-3-phosphate acyltransferase (C16:0) | Glycerol 3-phosphate + Hexadecanoyl-phosphate (n-C16:0) → 1-hexadecanoyl-sn-glycerol 3-phosphate + H+ + Phosphate | cytosol | - | WP_083491653.1 | -
1-hexadecanoyl-sn-glycerol 3-phosphate O-acyltransferase (n-C16:0) | 1-hexadecanoyl-sn-glycerol 3-phosphate + Palmitoyl-ACP (n-C16:0ACP) → Acyl carrier protein + 1,2-dihexadecanoyl-sn-glycerol 3-phosphate | cytosol | 2.3.1.51 | - | -
CDP-diacylglycerol synthetase (n-C16:0) | CTP + H+ + 1,2-dihexadecanoyl-sn-glycerol 3-phosphate → CDP-1,2-dihexadecanoylglycerol + Diphosphate | cytosol | 2.7.7.41 | WP_057707625.1 | -
CDPPT160 | CDP-1,2-dihexadecanoylglycerol + Myo-Inositol → CMP + H+ + Phosphatidyl 1D myo inositol | cytosol | - | - | -
Phosphatidylglycerol synthase (n-C16:0) | CDP-1,2-dihexadecanoylglycerol + Glycerol 3-phosphate → CMP + H+ + Phosphatidylglycerophosphate (dihexadecanoyl, n-C16:0) | cytosol | 2.7.8.5 | - | -
Acyl-(acyl carrier protein):phosphate acyltransferase (C16:1) | H+ + Cis-hexadec-9-enoyl-[acyl-carrier protein] (n-C16:1) + Phosphate → Acyl carrier protein + Hexadecanoyl-phosphate (n-C16:1) | cytosol | - | WP_083491634.1 | -
Acylphosphatase (C16:1) | H2O + Hexadecanoyl-phosphate (n-C16:1) → 2 H+ + Hexadecenoate (n-C16:1) + Phosphate | cytosol | - | - | -
2-acyl-glycerophospho-ethanolamine acyltransferase (n-C16:1) | 2-Acyl-sn-glycero-3-phosphoethanolamine (n-C16:1) + ATP + Hexadecenoate (n-C16:1) → AMP + Phosphatidylethanolamine (dihexadec-9enoyl, n-C16:1) + Diphosphate | cytosol | - | - | -
Acyl-(acyl carrier protein):phosphate acyltransferase (C18:0) | H+ + Octadecanoyl-ACP (n-C18:0ACP) + Phosphate → Acyl carrier protein + Octadecanoyl-phosphate (n-C18:0) | cytosol | - | WP_083491634.1 | -
Acyl-phosphate:glycerol-3-phosphate acyltransferase (C18:0) | Glycerol 3-phosphate + Octadecanoyl-phosphate (n-C18:0) → 1-octadecanoyl-sn-glycerol 3-phosphate + H+ + Phosphate | cytosol | - | WP_083491653.1 | -
1-octadecanoyl-sn-glycerol 3-phosphate O-acyltransferase (n-C18:0) | 1-octadecanoyl-sn-glycerol 3-phosphate + Octadecanoyl-ACP (n-C18:0ACP) → Acyl carrier protein + 1,2-dioctadecanoyl-sn-glycerol 3-phosphate | cytosol | 2.3.1.51 | - | -
CDP-diacylglycerol synthetase (n-C18:0) | CTP + H+ + 1,2-dioctadecanoyl-sn-glycerol 3-phosphate → CDP-1,2-dioctadecanoylglycerol + Diphosphate | cytosol | 2.7.7.41 | WP_057707625.1 | -
Phosphatidylglycerol synthase (n-C18:0) | CDP-1,2-dioctadecanoylglycerol + Glycerol 3-phosphate → CMP + H+ + Phosphatidylglycerophosphate (dioctadecanoyl, n-C18:0) | cytosol | 2.7.8.5 | - | -
Acyl-(acyl carrier protein):phosphate acyltransferase (C18:1) | H+ + Cis-octadec-11-enoyl-[acyl-carrier protein] (n-C18:1) + Phosphate → Acyl carrier protein + Octadecanoyl-phosphate (n-C18:1) | cytosol | - | WP_083491634.1 | -
Acyl-phosphate:glycerol-3-phosphate acyltransferase (C18:1) | Glycerol 3-phosphate + Octadecanoyl-phosphate (n-C18:1) → 1-octadec-11-enoyl-sn-glycerol 3-phosphate + H+ + Phosphate | cytosol | - | WP_083491653.1 | -
1-octadec-7-enoyl-sn-glycerol 3-phosphate O-acyltransferase (n-C18:1) | 1-octadec-11-enoyl-sn-glycerol 3-phosphate + Cis-octadec-11-enoyl-[acyl-carrier protein] (n-C18:1) → Acyl carrier protein + 1,2-dioctadec-11-enoyl-sn-glycerol 3-phosphate | cytosol | 2.3.1.51 | - | -
CDP-diacylglycerol synthetase (n-C18:1) | CTP + H+ + 1,2-dioctadec-11-enoyl-sn-glycerol 3-phosphate → CDP-1,2-dioctadec-11-enoylglycerol + Diphosphate | cytosol | 2.7.7.41 | WP_057707625.1 | -
Phosphatidylglycerol synthase (n-C18:1) | CDP-1,2-dioctadec-11-enoylglycerol + Glycerol 3-phosphate → CMP + H+ + Phosphatidylglycerophosphate (dioctadec-11-enoyl, n-C18:1) | cytosol | 2.7.8.5 | - | -
Diacylglycerol kinase (n-C12:0) | 1,2-Diacyl-sn-glycerol (didodecanoyl, n-C12:0) + ATP → ADP + H+ + 1,2-didodecanoyl-sn-glycerol 3-phosphate | cytosol | - | WP_057705194.1 | -
Diacylglycerol kinase (n-C14:0) | 1,2-Diacyl-sn-glycerol (ditetradecanoyl, n-C14:0) + ATP → ADP + H+ + 1,2-ditetradecanoyl-sn-glycerol 3-phosphate | cytosol | - | WP_057705194.1 | -
Diacylglycerol kinase (n-C16:0) | 1,2-Diacyl-sn-glycerol (dihexadecanoyl, n-C16:0) + ATP → ADP + H+ + 1,2-dihexadecanoyl-sn-glycerol 3-phosphate | cytosol | 2.7.1.107 | WP_057705194.1 | -
Diacylglycerol kinase (n-C16:1) | 1,2-Diacyl-sn-glycerol (dihexadec-9-enoyl, n-C16:1) + ATP → ADP + H+ + 1,2-dihexadec-9-enoyl-sn-glycerol 3-phosphate | cytosol | - | WP_057705194.1 | -
CDP-diacylglycerol synthetase (n-C16:1) | CTP + H+ + 1,2-dihexadec-9-enoyl-sn-glycerol 3-phosphate → CDP-1,2-dihexadec-9-enoylglycerol + Diphosphate | cytosol | 2.7.7.41 | WP_057707625.1 | -
Phosphatidylglycerol synthase (n-C16:1) | CDP-1,2-dihexadec-9-enoylglycerol + Glycerol 3-phosphate → CMP + H+ + Phosphatidylglycerophosphate (dihexadec-9-enoyl, n-C16:1) | cytosol | 2.7.8.5 | - | -
Diacylglycerol kinase (n-C18:0) | 1,2-Diacyl-sn-glycerol (dioctadecanoyl, n-C18:0) + ATP → ADP + H+ + 1,2-dioctadecanoyl-sn-glycerol 3-phosphate | cytosol | - | WP_057705194.1 | -
Diacylglycerol kinase (n-C18:1) | 1,2-Diacyl-sn-glycerol (dioctadec-11-enoyl, n-C18:1) + ATP → ADP + H+ + 1,2-dioctadec-11-enoyl-sn-glycerol 3-phosphate | cytosol | - | WP_057705194.1 | -
Lysophospholipase L2 (2-acylglycerophosphotidate, n-C16:0) | 2-hexadecanoyl-sn-glycerol 3-phosphate + H2O → Glycerol 3-phosphate + 2 H+ + Hexadecanoate (n-C16:0) | cytosol | 3.1.1.5 | - | -
Glycerol-3-phosphate acyltransferase (C12:0) | Dodecanoyl-ACP (n-C12:0ACP) + Glycerol 3-phosphate → 1-dodecanoyl-sn-glycerol 3-phosphate + Acyl carrier protein | cytosol | 2.3.1.15 | WP_083491634.1 | -
Glycerol-3-phosphate acyltransferase (C14:0) | Glycerol 3-phosphate + Myristoyl-ACP (n-C14:0ACP) → 1-tetradecanoyl-sn-glycerol 3-phosphate + Acyl carrier protein | cytosol | 2.3.1.15 | WP_083491634.1 | -
Glycerol-3-phosphate acyltransferase (C16:0) | Glycerol 3-phosphate + Palmitoyl-ACP (n-C16:0ACP) → 1-hexadecanoyl-sn-glycerol 3-phosphate + Acyl carrier protein | cytosol | 2.3.1.15 | WP_083491634.1 or WP_083491653.1 | -
Glycerol-3-phosphate acyltransferase (C16:1) | Glycerol 3-phosphate + Cis-hexadec-9-enoyl-[acyl-carrier protein] (n-C16:1) → 1-hexadec-9-enoyl-sn-glycerol 3-phosphate + Acyl carrier protein | cytosol | 2.3.1.15 | WP_083491634.1 or WP_083491653.1 | -
1-hexadec-7-enoyl-sn-glycerol 3-phosphate O-acyltransferase (n-C16:1) | 1-hexadec-9-enoyl-sn-glycerol 3-phosphate + Cis-hexadec-9-enoyl-[acyl-carrier protein] (n-C16:1) → Acyl carrier protein + 1,2-dihexadec-9-enoyl-sn-glycerol 3-phosphate | cytosol | 2.3.1.51 | - | -
Glycerol-3-phosphate acyltransferase (C18:0) | Glycerol 3-phosphate + Octadecanoyl-ACP (n-C18:0ACP) → 1-octadecanoyl-sn-glycerol 3-phosphate + Acyl carrier protein | cytosol | 2.3.1.15 | WP_083491634.1 or WP_083491653.1 | -
Glycerol-3-phosphate acyltransferase (C18:1) | Glycerol 3-phosphate + Cis-octadec-11-enoyl-[acyl-carrier protein] (n-C18:1) → 1-octadec-11-enoyl-sn-glycerol 3-phosphate + Acyl carrier protein | cytosol | 2.3.1.15 | WP_083491634.1 or WP_083491653.1 | -
Glycerol-3-phosphate dehydrogenase (NAD) | Glycerol 3-phosphate + NAD+ ⇌ Dihydroxyacetone phosphate + H+ + NADH | cytosol | 1.1.1.94 | WP_057706840.1 | -
2-acyl-glycerophospho-ethanolamine acyltransferase (n-C16:0) | 2-Acyl-sn-glycero-3-phosphoethanolamine (n-C16:0) + ATP + Hexadecanoate (n-C16:0) → AMP + Phosphatidylethanolamine (dihexadecanoyl, n-C16:0) + Diphosphate | cytosol | 2.3.1.40 | - | -
Lysophospholipase L2 (2-acylglycerophosphoethanolamine, n-C12:0) | 2-Acyl-sn-glycero-3-phosphoethanolamine (n-C12:0) + H2O → Dodecanoate (n-C12:0) + Sn-Glycero-3-phosphoethanolamine + H+ | cytosol | - | - | -
Glycerophosphodiester phosphodiesterase (Glycerophosphoethanolamine) | Sn-Glycero-3-phosphoethanolamine + H2O → Ethanolamine + Glycerol 3-phosphate + H+ | cytosol | 3.1.4.46 | WP_057705825.1 or WP_057706991.1 or WP_057707946.1 | -
Lysophospholipase L2 (2-acylglycerophosphoglycerol, n-C12:0) | 2-Acyl-sn-glycero-3-phosphoglycerol (n-C12:0) + H2O → Dodecanoate (n-C12:0) + Glycerophosphoglycerol + H+ | cytosol | - | - | -
Glycerophosphodiester phosphodiesterase (Glycerophosphoglycerol) | Glycerophosphoglycerol + H2O → Glycerol + Glycerol 3-phosphate + H+ | cytosol | 3.1.4.46 | WP_057705825.1 or WP_057706991.1 or WP_057707946.1 | -
Lysophospholipase L2 (2-acylglycerophosphoglycerol, n-C14:0) | 2-Acyl-sn-glycero-3-phosphoglycerol (n-C14:0) + H2O → Glycerophosphoglycerol + H+ + Tetradecanoate (n-C14:0) | cytosol | - | - | -
2-acyl-glycerophospho-ethanolamine acyltransferase (n-C14:0) | 2-Acyl-sn-glycero-3-phosphoethanolamine (n-C14:0) + ATP + Tetradecanoate (n-C14:0) → AMP + Phosphatidylethanolamine (ditetradecanoyl, n-C14:0) + Diphosphate | cytosol | - | - | -
Lysophospholipase L2 (2-acylglycerophosphoglycerol, n-C16:0) | 2-Acyl-sn-glycero-3-phosphoglycerol (n-C16:0) + H2O → Glycerophosphoglycerol + H+ + Hexadecanoate (n-C16:0) | cytosol | - | - | -
Lysophospholipase L2 (2-acylglycerophosphoglycerol, n-C16:1) | 2-Acyl-sn-glycero-3-phosphoglycerol (n-C16:1) + H2O → Glycerophosphoglycerol + H+ + Hexadecenoate (n-C16:1) | cytosol | - | - | -
Lysophospholipase L2 (2-acylglycerophosphoglycerol, n-C18:0) | 2-Acyl-sn-glycero-3-phosphoglycerol (n-C18:0) + H2O → Glycerophosphoglycerol + H+ + Octadecanoate (n-C18:0) | cytosol | - | - | -
2-acyl-glycerophospho-ethanolamine acyltransferase (n-C18:0) | 2-Acyl-sn-glycero-3-phosphoethanolamine (n-C18:0) + ATP + Octadecanoate (n-C18:0) → AMP + Phosphatidylethanolamine (dioctadecanoyl, n-C18:0) + Diphosphate | cytosol | 2.3.1.40 | - | -
Lysophospholipase L2 (2-acylglycerophosphoglycerol, n-C18:1) | 2-Acyl-sn-glycero-3-phosphoglycerol (n-C18:1) + H2O → Glycerophosphoglycerol + H+ + Octadecenoate (n-C18:1) | cytosol | - | - | -
Phosphatidate phosphatase (periplasmic, n-C12:0) | H2O + 1,2-didodecanoyl-sn-glycerol 3-phosphate → 1,2-Diacyl-sn-glycerol (didodecanoyl, n-C12:0) + Phosphate | periplasm | - | - | -
Phosphatidate phosphatase (periplasmic, n-C14:0) | H2O + 1,2-ditetradecanoyl-sn-glycerol 3-phosphate → 1,2-Diacyl-sn-glycerol (ditetradecanoyl, n-C14:0) + Phosphate | periplasm | - | - | -
Phosphatidate phosphatase (periplasmic, n-C16:1) | H2O + 1,2-dihexadec-9-enoyl-sn-glycerol 3-phosphate → 1,2-Diacyl-sn-glycerol (dihexadec-9-enoyl, n-C16:1) + Phosphate | periplasm | - | - | -
Phosphatidate phosphatase (periplasmic, n-C18:0) | H2O + 1,2-dioctadecanoyl-sn-glycerol 3-phosphate → 1,2-Diacyl-sn-glycerol (dioctadecanoyl, n-C18:0) + Phosphate | periplasm | - | - | -
Phosphatidate phosphatase (periplasmic, n-C18:1) | H2O + 1,2-dioctadec-11-enoyl-sn-glycerol 3-phosphate → 1,2-Diacyl-sn-glycerol (dioctadec-11-enoyl, n-C18:1) + Phosphate | periplasm | - | - | -
Phosphatidylglycerol phosphate phosphatase (periplasm, n-C14:0) | H2O + Phosphatidylglycerophosphate (didodecanoyl, n-C12:0) → Phosphatidylglycerol (didodecanoyl, n-C12:0) + Phosphate | periplasm | 3.1.3.27 | - | -
Phospholipase A1 (phosphatidylglycerol, n-C12:0) (periplasm) | H2O + Phosphatidylglycerol (didodecanoyl, n-C12:0) → 2-Acyl-sn-glycero-3-phosphoglycerol (n-C12:0) + Dodecanoate (n-C12:0) + H+ | periplasm | - | - | -
Phosphatidylglycerol phosphate phosphatase (periplasm, n-C14:0) | H2O + Phosphatidylglycerophosphate (ditetradecanoyl, n-C14:0) → Phosphatidylglycerol (ditetradecanoyl, n-C14:0) + Phosphate | periplasm | - | - | -
Phospholipase A1 (phosphatidylglycerol, n-C14:0) (periplasm) | H2O + Phosphatidylglycerol (ditetradecanoyl, n-C14:0) → 2-Acyl-sn-glycero-3-phosphoglycerol (n-C14:0) + H+ + Tetradecanoate (n-C14:0) | periplasm | - | - | -
Phosphatidylglycerol phosphate phosphatase (periplasm, n-C16:0) | H2O + Phosphatidylglycerophosphate (dihexadecanoyl, n-C16:0) → Phosphatidylglycerol (dihexadecanoyl, n-C16:0) + Phosphate | periplasm | 3.1.3.27 | - | -
Phospholipase A1 (phosphatidylglycerol, n-C16:0) (periplasm) | H2O + Phosphatidylglycerol (dihexadecanoyl, n-C16:0) → 2-Acyl-sn-glycero-3-phosphoglycerol (n-C16:0) + H+ + Hexadecanoate (n-C16:0) | periplasm | - | - | -
Phosphatidylglycerol phosphate phosphatase (periplasm, n-C16:1) | H2O + Phosphatidylglycerophosphate (dihexadec-9-enoyl, n-C16:1) → Phosphatidylglycerol (dihexadec-9-enoyl, n-C16:1) + Phosphate | periplasm | 3.1.3.27 | - | -
Phospholipase A1 (phosphatidylglycerol, n-C16:1) (periplasm) | H2O + Phosphatidylglycerol (dihexadec-9-enoyl, n-C16:1) → 2-Acyl-sn-glycero-3-phosphoglycerol (n-C16:1) + H+ + Hexadecenoate (n-C16:1) | periplasm | - | - | -
Phosphatidylglycerol phosphate phosphatase (periplasm, n-C18:0) | H2O + Phosphatidylglycerophosphate (dioctadecanoyl, n-C18:0) → Phosphatidylglycerol (dioctadecanoyl, n-C18:0) + Phosphate | periplasm | 3.1.3.27 | - | -
Phospholipase A1 (phosphatidylglycerol, n-C18:0) (periplasm) | H2O + Phosphatidylglycerol (dioctadecanoyl, n-C18:0) → 2-Acyl-sn-glycero-3-phosphoglycerol (n-C18:0) + H+ + Octadecanoate (n-C18:0) | periplasm | - | - | -
Phosphatidylglycerol phosphate phosphatase (periplasm, n-C18:1) | H2O + Phosphatidylglycerophosphate (dioctadec-11-enoyl, n-C18:1) → Phosphatidylglycerol (dioctadec-11-enoyl, n-C18:1) + Phosphate | periplasm | 3.1.3.27 | - | -
Phospholipase A1 (phosphatidylglycerol, n-C18:1) (periplasm) | H2O + Phosphatidylglycerol (dioctadec-11-enoyl, n-C18:1) → 2-Acyl-sn-glycero-3-phosphoglycerol (n-C18:1) + H+ + Octadecenoate (n-C18:1) | periplasm | - | - | -
Phospholipase A1 (phosphatidate, n-C16:0) (periplasm) | H2O + 1,2-dihexadecanoyl-sn-glycerol 3-phosphate → 2-hexadecanoyl-sn-glycerol 3-phosphate + Hexadecanoate (n-C16:0) | periplasm | 3.1.1.32 | - | -
Phospholipase A1 (phosphatidylethanolamine, n-C12:0) (periplasm) | H2O + Phosphatidylethanolamine (didodecanoyl, n-C12:0) → 2-Acyl-sn-glycero-3-phosphoethanolamine (n-C12:0) + Dodecanoate (n-C12:0) + H+ | periplasm | - | - | -
Phospholipase A1 (phosphatidylethanolamine, n-C14:0) (periplasm) | H2O + Phosphatidylethanolamine (ditetradecanoyl, n-C14:0) → 2-Acyl-sn-glycero-3-phosphoethanolamine (n-C14:0) + H+ + Tetradecanoate (n-C14:0) | periplasm | - | - | -
Phospholipase A1 (phosphatidylethanolamine, n-C14:1) (periplasm) | H2O + Phosphatidylethanolamine (ditetradec-7-enoyl, n-C14:1) → 2-Acyl-sn-glycero-3-phosphoethanolamine (n-C14:1) + H+ + Tetradecenoate (n-C14:1) | periplasm | - | - | -
Phospholipase A1 (phosphatidylethanolamine, n-C16:0) (periplasm) | H2O + Phosphatidylethanolamine (dihexadecanoyl, n-C16:0) → 2-Acyl-sn-glycero-3-phosphoethanolamine (n-C16:0) + H+ + Hexadecanoate (n-C16:0) | periplasm | 3.1.1.32 | - | -
Phospholipase A1 (phosphatidylethanolamine, n-C16:1) (periplasm) | H2O + Phosphatidylethanolamine (dihexadec-9enoyl, n-C16:1) → 2-Acyl-sn-glycero-3-phosphoethanolamine (n-C16:1) + H+ + Hexadecenoate (n-C16:1) | periplasm | - | - | -
Phospholipase A1 (phosphatidylethanolamine, n-C18:0) (periplasm) | H2O + Phosphatidylethanolamine (dioctadecanoyl, n-C18:0) → 2-Acyl-sn-glycero-3-phosphoethanolamine (n-C18:0) + H+ + Octadecanoate (n-C18:0) | periplasm | 3.1.1.32 | - | -